A KEGG organism pathway
Organism: Streptomyces tsukubensis (Prokaryotes > Bacteria > Actinomycetota > Streptomyces)
Genes are placed on KEGG's reference pathway by orthology. The organism may not use every step.
Only part of this genome's gene assignments is listed here.

Reactions:
- 1D-myo-Inositol 3-phosphate => myo-Inositol. 1D-myo-Inositol 3-phosphate + H2O <=> myo-Inositol + Orthophosphate (R01187, EC 3.1.3.25). Catalysed by myo-inositol-1(or 4)-monophosphatase: B7R87_27120.
- Inositol 1-phosphate => myo-Inositol. Inositol 1-phosphate + H2O <=> myo-Inositol + Orthophosphate (R01185, EC 3.1.3.25). Catalysed by myo-inositol-1(or 4)-monophosphatase: B7R87_27120.
- myo-Inositol <=> 2,4,6/3,5-Pentahydroxycyclohexanone. myo-Inositol + NAD+ <=> 2,4,6/3,5-Pentahydroxycyclohexanone + NADH + H+ (R01183, EC 1.1.1.18). Catalysed by myo-inositol 2-dehydrogenase / D-chiro-inositol 1-dehydrogenase: B7R87_28345.
- 2,4,6/3,5-Pentahydroxycyclohexanone <=> 3D-3,5/4-Trihydroxycyclohexane-1,2-dione. 2,4,6/3,5-Pentahydroxycyclohexanone <=> 3D-3,5/4-Trihydroxycyclohexane-1,2-dione + H2O (R02782, EC 4.2.1.44). Catalysed by inosose dehydratase: B7R87_09865.
- 3-Oxopropanoate => Acetyl-CoA. 3-Oxopropanoate + CoA + NAD+ <=> Acetyl-CoA + CO2 + NADH + H+ (R00705, EC 1.2.1.18, 1.2.1.27). Catalysed by malonate-semialdehyde dehydrogenase (acetylating) / methylmalonate-semialdehyde dehydrogenase: B7R87_09840.
- 3-Oxopropanoate => Acetyl-CoA. 3-Oxopropanoate + CoA + NADP+ <=> Acetyl-CoA + CO2 + NADPH + H+ (R00706, EC 1.2.1.18). Catalysed by malonate-semialdehyde dehydrogenase (acetylating) / methylmalonate-semialdehyde dehydrogenase: B7R87_09840.
- myo-Inositol 4-phosphate => myo-Inositol. myo-Inositol 4-phosphate + H2O <=> myo-Inositol + Orthophosphate (R01186, EC 3.1.3.25). Catalysed by myo-inositol-1(or 4)-monophosphatase: B7R87_27120.
- D-Glucose 6-phosphate <=> 1D-myo-Inositol 3-phosphate (R07324, EC 5.5.1.4). Catalysed by myo-inositol-1-phosphate synthase: B7R87_15995, B7R87_28910.
- 1D-chiro-Inositol <=> 1-Keto-D-chiro-inositol. 1D-chiro-Inositol + NAD+ <=> 1-Keto-D-chiro-inositol + NADH + H+ (R09951, EC 1.1.1.369). Catalysed by myo-inositol 2-dehydrogenase / D-chiro-inositol 1-dehydrogenase: B7R87_28345.

This pathway is Inositol phosphate metabolism - Streptomyces tsukubensis.
KEGG pathway stsu00562
Class: Metabolism > Carbohydrate metabolism
